EMBL GEMs Halomonas subglaciescola ACAM 12: Lysine metabolism
Organism: Halomonas subglaciescola ACAM 12
16 reactions and 11 genes.
The model file names no subsystems; reactions are grouped by the subsystem or pathway that their identifiers have in BiGG, VMH, KEGG or MetaCyc, so a group may be only a fragment of its pathway.

- L-Lysine + O2 => CO2 + H+ + H2O + 5-Aminopentanamide in the cytosol. Lysine oxygenase (EC 1.13.12.2), no gene assigned.
- H2O + 5-Aminopentanamide => 5-Aminopentanoate + Ammonia in the cytosol. APENTAMAH (EC 3.5.1.30), encoded by WP_079550885.1.
- 2-Oxoglutarate + 5-Aminopentanoate <=> L-Glutamate + 5-Oxopentanoate in the cytosol. 5-aminopentanoate:2-oxoglutarate aminotransferase (EC 2.6.1.48), encoded by WP_079551862.1 or WP_079551894.1.
- L-Glutamate + 2 Oxoadipate <=> 2-Oxoglutarate + L 2 Aminoadipate in the cytosol. 2 aminoadipate transaminase (EC 2.6.1.39), no gene assigned.
- H2O + NAD+ + 5-Oxopentanoate => 2 H+ + NADH + Glutarate in the cytosol. Glutarate-semialdehyde:NAD+ oxidoreductase (EC 1.2.1.20), encoded by WP_079551896.1 or WP_079551968.1 or WP_079552854.1 or WP_079553675.1.
- ATP + CoA + Glutarate => ADP + Phosphate + Glutaryl-CoA in the cytosol. Glutaryl-CoA synthetase (EC 6.2.1.6), encoded by WP_079554405.1.
- FAD + H+ + Glutaryl-CoA => Crotonoyl-CoA + CO2 + FADH2 in the cytosol. Glutaryl-CoA dehydrogenase (citosol) (EC 1.3.99.7), encoded by WP_079551868.1.
- L-Lysine <=> D-Lysine in the cytosol. Lysine racemase (EC 5.1.1.9), no gene assigned.
- Pyruvate + D-Lysine <=> D-Alanine + 6-Amino-2-oxohexanoate in the cytosol. D Lysinepyruvate aminotransferase, no gene assigned.
- 6-Amino-2-oxohexanoate <=> H2O + Delta1-Piperideine-2-carboxylate in the cytosol. PPD2CSPp spontaneous cyclization reaction, no gene assigned.
- H+ + NADPH + Delta1-Piperideine-2-carboxylate => NADP+ + L-Pipecolate in the cytosol. L PipecolateNADP 2 oxidoreductase (EC 1.5.1.21), no gene assigned.
- O2 + L-Pipecolate => H+ + Hydrogen peroxide + 2,3,4,5-Tetrahydropyridine-2-carboxylate in the cytosol. L Pipecolateoxygen 1 6 oxidoreductase (EC 1.5.3.7), no gene assigned.
- H+ + H2O + 2,3,4,5-Tetrahydropyridine-2-carboxylate <=> L 2 Aminoadipate 6 semialdehyde in the cytosol. AAPSAS (EC 1.2.1.31, 1.4.1.18), no gene assigned.
- H2O + NAD+ + L 2 Aminoadipate 6 semialdehyde => 2 H+ + NADH + L 2 Aminoadipate in the cytosol. L-aminoadipate-semialdehyde dehydrogenase (NADH) (EC 1.2.1.31), no gene assigned.
- H+ + 2 Oxoadipate + Lipoamide => CO2 + S-Glutaryldihydrolipoamide in the cytosol. 2 Oxoadipatelipoamde 2 oxidoreductase decarboxylating and acceptor succinylating (EC 1.2.4.2), encoded by WP_079554400.1.
- CoA + S-Glutaryldihydrolipoamide => Dihydrolipoamide + Glutaryl-CoA in the cytosol. Glutaryl CoAdihydrolipoamide S succinyltransferase (EC 2.3.1.61), encoded by WP_079554398.1.

Genes: WP_079550885.1, WP_079551862.1, WP_079551894.1, WP_079554405.1, WP_079554398.1, WP_079551868.1, WP_079554400.1, WP_079551896.1, WP_079551968.1, WP_079552854.1, WP_079553675.1